5-phospho-alpha-D-ribose 1-diphosphate biosynthesis in Epidermidibacterium keratini

Class: Metabolic intermediate biosynthesis. Proteins placed by automatic annotation (unreviewed entries).

Sub-pathway: 5-phospho-alpha-D-ribose 1-diphosphate from D-ribose 5-phosphate (route I)
Step 1 of 1: ribose-phosphate diphosphokinase (EC 2.7.6.1). Genes: prs (EK0264_13880, A0A7L4YQT4)
  D-ribose 5-phosphate + ATP = 5-phospho-alpha-D-ribose 1-diphosphate + AMP + H(+) [RHEA:15609]
